Organism: Beta vulgaris subsp. vulgaris
Source: MapMan bin assignment (MapMan store resource 534)

Genes assigned to this bin (1):
- bv1_003610_nmfh

MapMan bin: RNA processing > RNA homeostasis > Exosome complex > EXO9 core complex > component RRP41
Identifier: 16.4.2.1.2
Parent bin: RNA processing > RNA homeostasis > Exosome complex > EXO9 core complex
